Organism: Ruegeria pomeroyi DSS-3. Proteins placed by automatic annotation (unreviewed entries).

Sub-pathway: L-ornithine and urea from L-arginine
Step 1 of 1: arginase (EC 3.5.3.1). Genes: rocF (SPO2119, Q5LRK8)
  L-arginine + H2O = urea + L-ornithine [RHEA:20569]

Pathway: urea cycle (nitrogen metabolism) in Ruegeria pomeroyi DSS-3.
